# Cucsa.353140 targets (part 1 of 3)

Organism: Cucumis sativus
Source: PlantRegMap
Method: promoter scan with the factor's binding motif, no further support

Genes with the motif in their promoter (6293):
Cucsa.000210, Cucsa.000220, Cucsa.000490, Cucsa.000690, Cucsa.001310, Cucsa.001320, Cucsa.001360, Cucsa.001390, Cucsa.001400, Cucsa.001820, Cucsa.001820.2, Cucsa.001830, Cucsa.002260, Cucsa.002270, Cucsa.002310, Cucsa.002320, Cucsa.002550, Cucsa.002570, Cucsa.002620, Cucsa.002660, Cucsa.002670, Cucsa.002880, Cucsa.002970, Cucsa.002980, Cucsa.003190,
Cucsa.003200, Cucsa.003860, Cucsa.003910, Cucsa.003950, Cucsa.004220, Cucsa.004430, Cucsa.004490, Cucsa.004500, Cucsa.004520, Cucsa.004660, Cucsa.004690, Cucsa.004950, Cucsa.004980, Cucsa.005010, Cucsa.005040, Cucsa.005060, Cucsa.005070, Cucsa.005100, Cucsa.005110, Cucsa.005140, Cucsa.005160, Cucsa.005180, Cucsa.005270, Cucsa.005280, Cucsa.005290,
Cucsa.005300, Cucsa.005330, Cucsa.005360, Cucsa.005370, Cucsa.005380, Cucsa.005410, Cucsa.005460, Cucsa.005500, Cucsa.005570, Cucsa.005770, Cucsa.005970, Cucsa.006230, Cucsa.006280, Cucsa.006320, Cucsa.006330, Cucsa.007200, Cucsa.007270, Cucsa.007300, Cucsa.007330, Cucsa.007350, Cucsa.007390, Cucsa.007820, Cucsa.007840, Cucsa.008280, Cucsa.008880,
Cucsa.009190, Cucsa.009770, Cucsa.010600, Cucsa.010690, Cucsa.010820, Cucsa.010830, Cucsa.010840, Cucsa.010860, Cucsa.010890, Cucsa.010950, Cucsa.011020, Cucsa.011200, Cucsa.011240, Cucsa.011250, Cucsa.011260, Cucsa.011280, Cucsa.011290, Cucsa.011330, Cucsa.011340, Cucsa.011380, Cucsa.011400, Cucsa.011420, Cucsa.011480, Cucsa.011550, Cucsa.011560,
Cucsa.011580, Cucsa.011590, Cucsa.011620, Cucsa.011680, Cucsa.011720, Cucsa.011740, Cucsa.011760, Cucsa.011820, Cucsa.011910, Cucsa.011980, Cucsa.012010, Cucsa.012020, Cucsa.012030, Cucsa.012040, Cucsa.012060, Cucsa.012080, Cucsa.012140, Cucsa.012200, Cucsa.012230, Cucsa.012240, Cucsa.012480, Cucsa.012620, Cucsa.012670, Cucsa.012680, Cucsa.012700,
Cucsa.012710, Cucsa.012720, Cucsa.012760, Cucsa.012810, Cucsa.012820, Cucsa.012850, Cucsa.012860, Cucsa.012940, Cucsa.012960, Cucsa.012980, Cucsa.012990, Cucsa.013010, Cucsa.013020, Cucsa.013030, Cucsa.013430, Cucsa.013630, Cucsa.013870, Cucsa.013910, Cucsa.014000, Cucsa.014030, Cucsa.014500, Cucsa.014700, Cucsa.015350, Cucsa.016360, Cucsa.016390,
Cucsa.016400, Cucsa.016410, Cucsa.016420, Cucsa.016480, Cucsa.017010, Cucsa.017330, Cucsa.017340, Cucsa.017420, Cucsa.017430, Cucsa.017530, Cucsa.017790, Cucsa.017840, Cucsa.017920, Cucsa.018060, Cucsa.018150, Cucsa.018220, Cucsa.018260, Cucsa.018340, Cucsa.018350, Cucsa.018410, Cucsa.019250, Cucsa.019270, Cucsa.019290, Cucsa.019300, Cucsa.019330,
Cucsa.019360, Cucsa.019390, Cucsa.019660, Cucsa.019870, Cucsa.020110, Cucsa.020750, Cucsa.021440, Cucsa.021640, Cucsa.021690, Cucsa.021700, Cucsa.022180, Cucsa.022400, Cucsa.022810, Cucsa.022860, Cucsa.022870, Cucsa.022900, Cucsa.022910, Cucsa.022920, Cucsa.023010, Cucsa.023450, Cucsa.023720, Cucsa.023970, Cucsa.024020, Cucsa.024030, Cucsa.024040,
Cucsa.024050, Cucsa.024090, Cucsa.024120, Cucsa.025130, Cucsa.025140, Cucsa.025150, Cucsa.025170, Cucsa.025240, Cucsa.025270, Cucsa.025290, Cucsa.025320, Cucsa.025400, Cucsa.025420, Cucsa.026020, Cucsa.026240, Cucsa.026260, Cucsa.026480, Cucsa.026590, Cucsa.026600, Cucsa.026630, Cucsa.027380, Cucsa.027520, Cucsa.027540, Cucsa.027550, Cucsa.027600,
Cucsa.027620, Cucsa.027630, Cucsa.027690, Cucsa.029190, Cucsa.029450, Cucsa.029470, Cucsa.029480, Cucsa.029500, Cucsa.029510, Cucsa.029530, Cucsa.029540, Cucsa.029930, Cucsa.029990, Cucsa.030390, Cucsa.030590, Cucsa.031210, Cucsa.031230, Cucsa.031240.1, Cucsa.031290, Cucsa.031300, Cucsa.031330, Cucsa.031350, Cucsa.031390, Cucsa.031400, Cucsa.031410,
Cucsa.031520, Cucsa.031560, Cucsa.031600, Cucsa.031620, Cucsa.031630, Cucsa.031670, Cucsa.031680, Cucsa.031720, Cucsa.031740, Cucsa.031750, Cucsa.031760, Cucsa.031790, Cucsa.031810, Cucsa.031850, Cucsa.031860, Cucsa.031950, Cucsa.031970, Cucsa.031980, Cucsa.032000, Cucsa.032020, Cucsa.032030, Cucsa.032050, Cucsa.032070, Cucsa.032120, Cucsa.032130,
Cucsa.032150, Cucsa.032190, Cucsa.032200, Cucsa.032210, Cucsa.032250, Cucsa.032310, Cucsa.032360, Cucsa.032420, Cucsa.032440, Cucsa.032460, Cucsa.032480, Cucsa.032500, Cucsa.032510, Cucsa.032560, Cucsa.032570, Cucsa.032670, Cucsa.032700, Cucsa.032710, Cucsa.032740, Cucsa.032820, Cucsa.032830, Cucsa.032880, Cucsa.032920, Cucsa.032990, Cucsa.033000,
Cucsa.033010, Cucsa.033030, Cucsa.033050, Cucsa.033170, Cucsa.033620, Cucsa.033630, Cucsa.033640, Cucsa.033660, Cucsa.033670, Cucsa.033680, Cucsa.033690, Cucsa.033730, Cucsa.033870, Cucsa.033880, Cucsa.033900, Cucsa.034360, Cucsa.034400, Cucsa.034430, Cucsa.034450, Cucsa.034480, Cucsa.034580, Cucsa.034600, Cucsa.034660, Cucsa.034770, Cucsa.034780,
Cucsa.034810, Cucsa.034830, Cucsa.034840, Cucsa.035660, Cucsa.036090, Cucsa.036100, Cucsa.036140, Cucsa.036160, Cucsa.036170, Cucsa.036180, Cucsa.036190, Cucsa.036410, Cucsa.037070, Cucsa.037080, Cucsa.037090, Cucsa.037120, Cucsa.037160, Cucsa.037200, Cucsa.037600, Cucsa.038100, Cucsa.038540, Cucsa.038560, Cucsa.038880, Cucsa.040110, Cucsa.040640,
Cucsa.040650, Cucsa.040670, Cucsa.041490, Cucsa.041500, Cucsa.041620, Cucsa.041640, Cucsa.041670, Cucsa.041680, Cucsa.041700, Cucsa.041720, Cucsa.041730, Cucsa.041770, Cucsa.041790, Cucsa.041880, Cucsa.041890, Cucsa.041920, Cucsa.041980, Cucsa.042000, Cucsa.042010, Cucsa.042030, Cucsa.042070, Cucsa.042100, Cucsa.042110, Cucsa.042140, Cucsa.042170,
Cucsa.042370, Cucsa.042400, Cucsa.042420, Cucsa.042480, Cucsa.042490, Cucsa.042500, Cucsa.042660, Cucsa.042670, Cucsa.042680, Cucsa.042710, Cucsa.042750, Cucsa.042760, Cucsa.042770, Cucsa.042790, Cucsa.043060, Cucsa.043090, Cucsa.043110, Cucsa.043120, Cucsa.043130, Cucsa.043240, Cucsa.043290, Cucsa.043300, Cucsa.043320, Cucsa.043340, Cucsa.043370,
Cucsa.043410, Cucsa.043450, Cucsa.043550, Cucsa.043570, Cucsa.043610, Cucsa.043670, Cucsa.043700, Cucsa.043760, Cucsa.043770, Cucsa.043860, Cucsa.043870, Cucsa.043910, Cucsa.043920, Cucsa.043940, Cucsa.043960, Cucsa.044070, Cucsa.044080, Cucsa.044220, Cucsa.044250, Cucsa.044270, Cucsa.044300, Cucsa.044400, Cucsa.044430, Cucsa.044490, Cucsa.044530,
Cucsa.044570, Cucsa.044630, Cucsa.044660, Cucsa.044670, Cucsa.044680, Cucsa.044730, Cucsa.044790, Cucsa.044860, Cucsa.044920, Cucsa.044930, Cucsa.044940, Cucsa.044950, Cucsa.044960, Cucsa.044970, Cucsa.044980, Cucsa.044990, Cucsa.045030, Cucsa.045040, Cucsa.045060, Cucsa.045080, Cucsa.045090, Cucsa.045110, Cucsa.045150, Cucsa.045160, Cucsa.045190,
Cucsa.045230, Cucsa.045240, Cucsa.045270, Cucsa.045300, Cucsa.045340, Cucsa.045350, Cucsa.045430, Cucsa.045440, Cucsa.045470, Cucsa.045620, Cucsa.045650, Cucsa.045660, Cucsa.045670, Cucsa.045700, Cucsa.045730, Cucsa.045790, Cucsa.045800, Cucsa.045810, Cucsa.045830, Cucsa.045860, Cucsa.045890, Cucsa.045960, Cucsa.045980, Cucsa.046010, Cucsa.046030,
Cucsa.046040, Cucsa.046100, Cucsa.046120, Cucsa.046180, Cucsa.046190, Cucsa.046300, Cucsa.046340, Cucsa.046390, Cucsa.046400, Cucsa.046410, Cucsa.046460, Cucsa.046470, Cucsa.046480, Cucsa.046490, Cucsa.046520, Cucsa.046550, Cucsa.046570, Cucsa.046610, Cucsa.046670, Cucsa.046680, Cucsa.046810, Cucsa.046870, Cucsa.046920, Cucsa.046930, Cucsa.046960,
Cucsa.047020, Cucsa.047070, Cucsa.047110, Cucsa.047120, Cucsa.047130, Cucsa.047210, Cucsa.047300, Cucsa.047310, Cucsa.047330, Cucsa.047370, Cucsa.047430, Cucsa.047440, Cucsa.047460, Cucsa.047490, Cucsa.047500, Cucsa.047550, Cucsa.047560, Cucsa.047570, Cucsa.047670, Cucsa.047680, Cucsa.047700, Cucsa.047720.1, Cucsa.047750, Cucsa.047760, Cucsa.047810,
Cucsa.047820, Cucsa.047830, Cucsa.047840, Cucsa.047980, Cucsa.048010, Cucsa.048120, Cucsa.048140, Cucsa.048170, Cucsa.048190, Cucsa.048220, Cucsa.048230, Cucsa.048260, Cucsa.048270, Cucsa.048300, Cucsa.048450, Cucsa.048510, Cucsa.048520, Cucsa.048550, Cucsa.048560, Cucsa.048570, Cucsa.048580, Cucsa.048590, Cucsa.048630, Cucsa.048690, Cucsa.048740,
Cucsa.048780, Cucsa.048790, Cucsa.048810, Cucsa.048840, Cucsa.048870, Cucsa.048890, Cucsa.048930, Cucsa.048940, Cucsa.049000, Cucsa.049010, Cucsa.049020, Cucsa.049040, Cucsa.049060, Cucsa.049080, Cucsa.049300, Cucsa.049550, Cucsa.049610, Cucsa.049620, Cucsa.049840, Cucsa.049850, Cucsa.049880, Cucsa.049960, Cucsa.049990, Cucsa.050000, Cucsa.050010,
Cucsa.050070, Cucsa.050130, Cucsa.050160, Cucsa.050220, Cucsa.050260, Cucsa.050470, Cucsa.050500, Cucsa.050790, Cucsa.050850, Cucsa.050860, Cucsa.050890, Cucsa.050900, Cucsa.050920, Cucsa.050960, Cucsa.051040, Cucsa.051050, Cucsa.051070, Cucsa.051080, Cucsa.051120, Cucsa.051140, Cucsa.051270, Cucsa.051610, Cucsa.051710, Cucsa.052110, Cucsa.052700,
Cucsa.052720, Cucsa.052750, Cucsa.052860, Cucsa.053300, Cucsa.053310, Cucsa.053340, Cucsa.053410, Cucsa.053440, Cucsa.053550, Cucsa.053580, Cucsa.053630, Cucsa.053640, Cucsa.053650, Cucsa.053670, Cucsa.053920, Cucsa.053940, Cucsa.054000, Cucsa.054040, Cucsa.054050, Cucsa.054090, Cucsa.054130, Cucsa.054140, Cucsa.054150, Cucsa.054160, Cucsa.054170,
Cucsa.054180, Cucsa.054190, Cucsa.054200, Cucsa.054230, Cucsa.054250, Cucsa.054270, Cucsa.054530, Cucsa.054570, Cucsa.054580, Cucsa.054630, Cucsa.054680, Cucsa.055340, Cucsa.055380, Cucsa.055420, Cucsa.055870, Cucsa.055900, Cucsa.055990, Cucsa.056000, Cucsa.056010, Cucsa.056090, Cucsa.056100, Cucsa.056170, Cucsa.056180, Cucsa.056210, Cucsa.056280,
Cucsa.056580, Cucsa.057600, Cucsa.057640, Cucsa.057700, Cucsa.057720, Cucsa.057750, Cucsa.057780, Cucsa.057820, Cucsa.057880, Cucsa.057900, Cucsa.057920, Cucsa.057940, Cucsa.057970, Cucsa.058000, Cucsa.058050, Cucsa.058060, Cucsa.058100, Cucsa.058210, Cucsa.058230, Cucsa.058240, Cucsa.058250, Cucsa.058270, Cucsa.058410, Cucsa.058440, Cucsa.058470,
Cucsa.058510, Cucsa.058520, Cucsa.058530, Cucsa.058570, Cucsa.058580, Cucsa.058600, Cucsa.058630, Cucsa.058650, Cucsa.058700, Cucsa.058710, Cucsa.058750, Cucsa.058760, Cucsa.058770, Cucsa.058810, Cucsa.058820, Cucsa.058830, Cucsa.058920, Cucsa.058950, Cucsa.059010, Cucsa.059060, Cucsa.059070, Cucsa.059130, Cucsa.059590, Cucsa.059660, Cucsa.059680,
Cucsa.059760, Cucsa.059770, Cucsa.059870, Cucsa.059880, Cucsa.059980, Cucsa.060020, Cucsa.060050, Cucsa.060120, Cucsa.060560, Cucsa.061060, Cucsa.061080, Cucsa.061540, Cucsa.061570, Cucsa.061580, Cucsa.061590, Cucsa.061600, Cucsa.061610, Cucsa.061640, Cucsa.061650, Cucsa.061660, Cucsa.061680, Cucsa.061720, Cucsa.061750, Cucsa.061960, Cucsa.061970,
Cucsa.062040, Cucsa.062050, Cucsa.062060, Cucsa.062070, Cucsa.062320, Cucsa.062530, Cucsa.062930, Cucsa.063160, Cucsa.063200, Cucsa.063220, Cucsa.063430, Cucsa.063650, Cucsa.063760, Cucsa.063780, Cucsa.064390, Cucsa.064410, Cucsa.064420, Cucsa.065330, Cucsa.065350, Cucsa.065410, Cucsa.065430, Cucsa.065440, Cucsa.065460, Cucsa.065530, Cucsa.065540,
Cucsa.065560, Cucsa.065580, Cucsa.065600, Cucsa.065610, Cucsa.065640, Cucsa.065650, Cucsa.065670, Cucsa.065730, Cucsa.065770, Cucsa.065800, Cucsa.065810, Cucsa.065840, Cucsa.065850, Cucsa.065870, Cucsa.065880, Cucsa.065960, Cucsa.065970, Cucsa.066010, Cucsa.066020, Cucsa.066030, Cucsa.066050, Cucsa.066080, Cucsa.066090, Cucsa.066100, Cucsa.066110,
Cucsa.066230, Cucsa.066240, Cucsa.066250, Cucsa.066280, Cucsa.066340, Cucsa.066400, Cucsa.066410, Cucsa.066430, Cucsa.066460, Cucsa.066490, Cucsa.066520, Cucsa.066540, Cucsa.066580, Cucsa.066640, Cucsa.066660, Cucsa.066690, Cucsa.066720, Cucsa.066730, Cucsa.066760, Cucsa.066780, Cucsa.066870, Cucsa.066960, Cucsa.066970, Cucsa.067000, Cucsa.067020,
Cucsa.067030, Cucsa.067050, Cucsa.067100, Cucsa.067210, Cucsa.067220, Cucsa.067260, Cucsa.067300, Cucsa.067590, Cucsa.067600, Cucsa.067640, Cucsa.068320, Cucsa.068340, Cucsa.068360, Cucsa.068370, Cucsa.068410, Cucsa.068420, Cucsa.068450, Cucsa.069160, Cucsa.069210, Cucsa.069370, Cucsa.069380, Cucsa.069420, Cucsa.069430, Cucsa.069470, Cucsa.069490,
Cucsa.069500, Cucsa.069790, Cucsa.070840, Cucsa.071060, Cucsa.071070, Cucsa.071480, Cucsa.071920, Cucsa.072610, Cucsa.072650, Cucsa.072670, Cucsa.072690, Cucsa.072700, Cucsa.072760, Cucsa.072770, Cucsa.072780, Cucsa.072790, Cucsa.072810, Cucsa.072820, Cucsa.072830, Cucsa.072880, Cucsa.072890, Cucsa.072970, Cucsa.073010, Cucsa.073040, Cucsa.073050,
Cucsa.073090, Cucsa.073180, Cucsa.073350, Cucsa.073360, Cucsa.073570, Cucsa.073970, Cucsa.074340, Cucsa.074350, Cucsa.074380, Cucsa.074440, Cucsa.074450, Cucsa.074460, Cucsa.074470, Cucsa.074580, Cucsa.074590, Cucsa.074610, Cucsa.074690, Cucsa.074710, Cucsa.074720, Cucsa.074740, Cucsa.074750, Cucsa.074780, Cucsa.074800, Cucsa.074810, Cucsa.074820,
Cucsa.075280, Cucsa.075310, Cucsa.075320, Cucsa.075410, Cucsa.075430, Cucsa.075440, Cucsa.075500, Cucsa.075540, Cucsa.075610, Cucsa.075660, Cucsa.075710, Cucsa.075720, Cucsa.075760, Cucsa.075800, Cucsa.075810, Cucsa.075820, Cucsa.075840, Cucsa.075850, Cucsa.075920, Cucsa.075940, Cucsa.075950, Cucsa.075960, Cucsa.076000, Cucsa.076010, Cucsa.076020,
Cucsa.076100, Cucsa.076120, Cucsa.076140, Cucsa.076170, Cucsa.076290, Cucsa.076340, Cucsa.076360, Cucsa.076410, Cucsa.076450, Cucsa.076480, Cucsa.076970, Cucsa.076990, Cucsa.077000, Cucsa.077010, Cucsa.077020, Cucsa.077040, Cucsa.077080, Cucsa.077120, Cucsa.077130, Cucsa.077140, Cucsa.077170, Cucsa.077180, Cucsa.077190, Cucsa.077200, Cucsa.077240,
Cucsa.077320, Cucsa.077470, Cucsa.077480, Cucsa.077500, Cucsa.077520, Cucsa.077550, Cucsa.077570, Cucsa.077600, Cucsa.077620, Cucsa.077640, Cucsa.077650, Cucsa.077660, Cucsa.077670, Cucsa.077680, Cucsa.077890, Cucsa.077910, Cucsa.077970, Cucsa.078020, Cucsa.078030, Cucsa.078140, Cucsa.078150, Cucsa.078220, Cucsa.078300, Cucsa.078340, Cucsa.078350,
Cucsa.078410, Cucsa.078420, Cucsa.078450, Cucsa.078490, Cucsa.078700, Cucsa.078710, Cucsa.078720, Cucsa.078740, Cucsa.078750, Cucsa.078770, Cucsa.078780, Cucsa.078800, Cucsa.078810, Cucsa.078860, Cucsa.078940, Cucsa.078960, Cucsa.079070, Cucsa.079120, Cucsa.079150, Cucsa.079160, Cucsa.079190, Cucsa.079330, Cucsa.079350, Cucsa.079370, Cucsa.079400,
Cucsa.079410, Cucsa.079490, Cucsa.079510, Cucsa.079540, Cucsa.079600, Cucsa.079620, Cucsa.079650, Cucsa.079790, Cucsa.079810, Cucsa.079850, Cucsa.079880, Cucsa.079890, Cucsa.079900, Cucsa.079910, Cucsa.081150, Cucsa.081160, Cucsa.081180, Cucsa.081190, Cucsa.081220, Cucsa.081230, Cucsa.081240, Cucsa.081270, Cucsa.081290, Cucsa.081350, Cucsa.081980,
Cucsa.082200, Cucsa.082220, Cucsa.082260, Cucsa.082270, Cucsa.082870, Cucsa.083080, Cucsa.083090, Cucsa.083120, Cucsa.083130, Cucsa.083140, Cucsa.083150, Cucsa.083160, Cucsa.083170, Cucsa.083180, Cucsa.083190, Cucsa.083210, Cucsa.083230, Cucsa.083260, Cucsa.083290, Cucsa.083320, Cucsa.083350, Cucsa.083380, Cucsa.083390, Cucsa.083400, Cucsa.083420,
Cucsa.083440, Cucsa.083540, Cucsa.083560, Cucsa.083600, Cucsa.083620, Cucsa.083630, Cucsa.083640, Cucsa.083650, Cucsa.083660, Cucsa.083670, Cucsa.083710, Cucsa.083730, Cucsa.083740, Cucsa.083780, Cucsa.083800, Cucsa.083810, Cucsa.083830, Cucsa.083840, Cucsa.083880, Cucsa.083890, Cucsa.083900, Cucsa.083940, Cucsa.083950, Cucsa.083960, Cucsa.084200,
Cucsa.084230, Cucsa.084300, Cucsa.084340, Cucsa.084370, Cucsa.084380, Cucsa.084420, Cucsa.084440, Cucsa.084470, Cucsa.084480, Cucsa.084490, Cucsa.084520, Cucsa.084540, Cucsa.084570, Cucsa.084580, Cucsa.084590, Cucsa.084600, Cucsa.084670, Cucsa.084690, Cucsa.084700, Cucsa.084760, Cucsa.084780, Cucsa.084810, Cucsa.084820, Cucsa.084830, Cucsa.084880,
Cucsa.084950, Cucsa.085200, Cucsa.085240, Cucsa.085260, Cucsa.085280, Cucsa.085630, Cucsa.085740, Cucsa.085790, Cucsa.085810, Cucsa.085830, Cucsa.085880, Cucsa.085920, Cucsa.085940, Cucsa.085960, Cucsa.086040, Cucsa.086130, Cucsa.086270, Cucsa.086340, Cucsa.086360, Cucsa.086390, Cucsa.086650, Cucsa.086660, Cucsa.086710, Cucsa.086790, Cucsa.086810,
Cucsa.086850, Cucsa.086890, Cucsa.086900, Cucsa.086940, Cucsa.086960, Cucsa.087000, Cucsa.087040, Cucsa.087050, Cucsa.087450, Cucsa.087470, Cucsa.087520, Cucsa.087560, Cucsa.087590, Cucsa.087600, Cucsa.087660, Cucsa.087700, Cucsa.087710, Cucsa.087730, Cucsa.087770, Cucsa.087780, Cucsa.087820, Cucsa.087870, Cucsa.087960, Cucsa.088010, Cucsa.088050,
Cucsa.088070, Cucsa.088090, Cucsa.088110, Cucsa.088150, Cucsa.088180, Cucsa.088200, Cucsa.088210, Cucsa.088230, Cucsa.088240, Cucsa.088250, Cucsa.088290, Cucsa.088360, Cucsa.088500, Cucsa.088520, Cucsa.088530, Cucsa.088560, Cucsa.088570, Cucsa.088590, Cucsa.088610, Cucsa.088650, Cucsa.088670, Cucsa.088710, Cucsa.088960, Cucsa.089020, Cucsa.089030,
Cucsa.089040, Cucsa.089070, Cucsa.089150, Cucsa.089180, Cucsa.089200, Cucsa.089220, Cucsa.089230, Cucsa.089290, Cucsa.089300, Cucsa.089330, Cucsa.089340, Cucsa.089360, Cucsa.089430, Cucsa.089450, Cucsa.089460, Cucsa.089470, Cucsa.089490, Cucsa.089550, Cucsa.089570.2, Cucsa.089610, Cucsa.089650, Cucsa.089660, Cucsa.089710, Cucsa.089730, Cucsa.089800,
Cucsa.089820, Cucsa.089850, Cucsa.089920, Cucsa.089950, Cucsa.089960, Cucsa.089980, Cucsa.090080, Cucsa.090130, Cucsa.090140, Cucsa.090160, Cucsa.090240, Cucsa.090270, Cucsa.090300, Cucsa.090310, Cucsa.090350, Cucsa.090410, Cucsa.090430, Cucsa.090440, Cucsa.090450, Cucsa.090500, Cucsa.090560, Cucsa.090590, Cucsa.090600, Cucsa.090680, Cucsa.090780,
Cucsa.090790, Cucsa.090810, Cucsa.090850, Cucsa.090870, Cucsa.090890, Cucsa.090900, Cucsa.090970, Cucsa.090980, Cucsa.091010, Cucsa.091020, Cucsa.091100, Cucsa.091130, Cucsa.091260, Cucsa.091330, Cucsa.091370, Cucsa.091400, Cucsa.091410, Cucsa.091480, Cucsa.091490, Cucsa.091500, Cucsa.091510, Cucsa.091540, Cucsa.091550, Cucsa.091650, Cucsa.091660,
Cucsa.091670, Cucsa.091690, Cucsa.091790, Cucsa.091860, Cucsa.092100, Cucsa.092110, Cucsa.092160, Cucsa.092190, Cucsa.092200, Cucsa.092260, Cucsa.092350, Cucsa.092360, Cucsa.092370, Cucsa.092470, Cucsa.092480, Cucsa.092520, Cucsa.092530, Cucsa.093390, Cucsa.093430.3, Cucsa.093450, Cucsa.093670, Cucsa.093700, Cucsa.093720, Cucsa.093730, Cucsa.093790,
Cucsa.093860, Cucsa.093880, Cucsa.093900, Cucsa.093910, Cucsa.093970, Cucsa.093980, Cucsa.094020, Cucsa.094030, Cucsa.094100, Cucsa.094120, Cucsa.094150, Cucsa.094180, Cucsa.094300, Cucsa.094360, Cucsa.094370, Cucsa.094420, Cucsa.094440, Cucsa.094470, Cucsa.094480, Cucsa.094490, Cucsa.094500, Cucsa.094580, Cucsa.094610, Cucsa.094640, Cucsa.094690,
Cucsa.094740, Cucsa.094750, Cucsa.094760, Cucsa.094770, Cucsa.094860, Cucsa.094940, Cucsa.094970, Cucsa.094980, Cucsa.095060, Cucsa.095070, Cucsa.095090, Cucsa.095110, Cucsa.095120, Cucsa.095130, Cucsa.095140, Cucsa.095210, Cucsa.095230, Cucsa.095250, Cucsa.095270, Cucsa.095280, Cucsa.095300, Cucsa.095320, Cucsa.095430, Cucsa.095490, Cucsa.095530,
Cucsa.095560, Cucsa.095580, Cucsa.095590, Cucsa.095600, Cucsa.095610, Cucsa.095640, Cucsa.095660, Cucsa.095690, Cucsa.095720, Cucsa.095740, Cucsa.095770, Cucsa.095790, Cucsa.095830, Cucsa.095860, Cucsa.095880, Cucsa.095890, Cucsa.095910, Cucsa.095960, Cucsa.095980, Cucsa.096010, Cucsa.096070, Cucsa.096090, Cucsa.096110, Cucsa.096140, Cucsa.096220,
Cucsa.096230, Cucsa.096240, Cucsa.096360, Cucsa.096390, Cucsa.096400, Cucsa.096420, Cucsa.096430, Cucsa.096510, Cucsa.096600, Cucsa.096610, Cucsa.096660, Cucsa.096670, Cucsa.096680, Cucsa.096690, Cucsa.096720, Cucsa.096740, Cucsa.096780, Cucsa.096790, Cucsa.096800, Cucsa.096820, Cucsa.096830, Cucsa.096840, Cucsa.096900, Cucsa.096930, Cucsa.096940,
Cucsa.096960, Cucsa.096970, Cucsa.097030, Cucsa.097070, Cucsa.097090, Cucsa.097100, Cucsa.097120, Cucsa.097140, Cucsa.097180, Cucsa.097190, Cucsa.097230, Cucsa.097250, Cucsa.097260, Cucsa.097290, Cucsa.097360, Cucsa.097400, Cucsa.097480, Cucsa.097510, Cucsa.097530, Cucsa.097740, Cucsa.097780, Cucsa.097840, Cucsa.097860, Cucsa.097930, Cucsa.097950,
Cucsa.097960, Cucsa.097980, Cucsa.098000, Cucsa.098080, Cucsa.098110, Cucsa.098120, Cucsa.098130, Cucsa.098170, Cucsa.098200, Cucsa.098230, Cucsa.098240, Cucsa.098290, Cucsa.098310, Cucsa.098330, Cucsa.098350, Cucsa.098430, Cucsa.098440, Cucsa.098490, Cucsa.098500, Cucsa.098530, Cucsa.098550, Cucsa.098580, Cucsa.098640, Cucsa.098670, Cucsa.098680,
Cucsa.098710, Cucsa.098720, Cucsa.098790, Cucsa.098810, Cucsa.098820, Cucsa.098860, Cucsa.098890, Cucsa.099120, Cucsa.099160, Cucsa.099190, Cucsa.099250, Cucsa.099260, Cucsa.099270, Cucsa.099290, Cucsa.099370, Cucsa.099380, Cucsa.099400, Cucsa.099420, Cucsa.099450, Cucsa.099490, Cucsa.099550, Cucsa.099570, Cucsa.099590, Cucsa.099600, Cucsa.099670,
Cucsa.099680, Cucsa.099690, Cucsa.099780, Cucsa.099810, Cucsa.099820, Cucsa.099870, Cucsa.099910, Cucsa.099940, Cucsa.099950, Cucsa.099990, Cucsa.100010, Cucsa.100030, Cucsa.100060, Cucsa.100110, Cucsa.100130, Cucsa.100140, Cucsa.100170, Cucsa.100270, Cucsa.100380, Cucsa.100460, Cucsa.100470, Cucsa.100510, Cucsa.100850, Cucsa.100860, Cucsa.100870,
Cucsa.100890, Cucsa.100920, Cucsa.100980, Cucsa.100990, Cucsa.101020, Cucsa.101080, Cucsa.101090, Cucsa.101100, Cucsa.101160, Cucsa.101230, Cucsa.101310, Cucsa.101340, Cucsa.101360, Cucsa.101390, Cucsa.101410, Cucsa.101450, Cucsa.101490, Cucsa.101550, Cucsa.101650, Cucsa.101670, Cucsa.101690, Cucsa.101720, Cucsa.101730, Cucsa.101740, Cucsa.101760,
Cucsa.101770, Cucsa.101800, Cucsa.101810, Cucsa.101820, Cucsa.101830, Cucsa.101870, Cucsa.101880, Cucsa.101910, Cucsa.101980, Cucsa.102010, Cucsa.102060, Cucsa.102100, Cucsa.102120, Cucsa.102200, Cucsa.102260, Cucsa.102320, Cucsa.102380, Cucsa.102390, Cucsa.102410, Cucsa.102430, Cucsa.102470, Cucsa.102480, Cucsa.102490, Cucsa.102500, Cucsa.102550,
Cucsa.102570, Cucsa.102580, Cucsa.102590, Cucsa.102600, Cucsa.102620, Cucsa.102630, Cucsa.102710, Cucsa.102750, Cucsa.102770, Cucsa.102820, Cucsa.102830, Cucsa.102860, Cucsa.102910, Cucsa.102930, Cucsa.102940, Cucsa.102950, Cucsa.102960, Cucsa.103000, Cucsa.103020, Cucsa.103040, Cucsa.103050, Cucsa.103070, Cucsa.103080, Cucsa.103100, Cucsa.103110,
Cucsa.103130, Cucsa.103160, Cucsa.103200, Cucsa.103210, Cucsa.103220, Cucsa.103270, Cucsa.103300, Cucsa.103370, Cucsa.103380, Cucsa.103400, Cucsa.103410, Cucsa.103450, Cucsa.103520, Cucsa.103540, Cucsa.103550, Cucsa.103580, Cucsa.103590, Cucsa.103600, Cucsa.103650, Cucsa.103670, Cucsa.103680, Cucsa.103720, Cucsa.103730, Cucsa.103740, Cucsa.103860,
Cucsa.103920, Cucsa.103930, Cucsa.103940, Cucsa.103950, Cucsa.103960, Cucsa.104000, Cucsa.104020, Cucsa.104060, Cucsa.104160, Cucsa.104170, Cucsa.104190, Cucsa.104200, Cucsa.104220, Cucsa.104280, Cucsa.104290, Cucsa.104360, Cucsa.104380, Cucsa.104390, Cucsa.104420, Cucsa.104430, Cucsa.104470, Cucsa.104480, Cucsa.104500, Cucsa.104520, Cucsa.104530,
Cucsa.104550, Cucsa.104560, Cucsa.104630, Cucsa.104680, Cucsa.104710, Cucsa.104740, Cucsa.104840, Cucsa.104850, Cucsa.104860, Cucsa.104880, Cucsa.104890, Cucsa.104900, Cucsa.104970, Cucsa.104990, Cucsa.105210, Cucsa.105230, Cucsa.105320, Cucsa.105350, Cucsa.105370, Cucsa.105400, Cucsa.105420, Cucsa.105480, Cucsa.105550, Cucsa.105560, Cucsa.105580,
Cucsa.105640, Cucsa.105680, Cucsa.105710, Cucsa.105730, Cucsa.105750, Cucsa.105760, Cucsa.105790, Cucsa.105810, Cucsa.105830, Cucsa.105920, Cucsa.105960, Cucsa.105970, Cucsa.106010, Cucsa.106030, Cucsa.106050, Cucsa.106090, Cucsa.106100, Cucsa.106140, Cucsa.106400, Cucsa.106440, Cucsa.106470, Cucsa.106480, Cucsa.106490, Cucsa.106510, Cucsa.106550,
Cucsa.106560, Cucsa.106670, Cucsa.106690, Cucsa.106700, Cucsa.106710, Cucsa.106770, Cucsa.106820, Cucsa.106870, Cucsa.106880, Cucsa.106910, Cucsa.106920, Cucsa.106950, Cucsa.107020, Cucsa.107040, Cucsa.107100, Cucsa.107140, Cucsa.107190, Cucsa.107200, Cucsa.107250, Cucsa.107270, Cucsa.107280, Cucsa.107340, Cucsa.107350, Cucsa.107380, Cucsa.107400,
Cucsa.107620, Cucsa.107630, Cucsa.107720, Cucsa.107770, Cucsa.107860, Cucsa.107870, Cucsa.107910, Cucsa.107940, Cucsa.107960, Cucsa.107980, Cucsa.107990, Cucsa.108000, Cucsa.108060, Cucsa.108080, Cucsa.108110, Cucsa.108130, Cucsa.108140, Cucsa.108150, Cucsa.108160, Cucsa.108280, Cucsa.108300, Cucsa.108320, Cucsa.108370, Cucsa.108380, Cucsa.108430,
Cucsa.108490, Cucsa.108500, Cucsa.108520, Cucsa.108550, Cucsa.108580, Cucsa.108590, Cucsa.108600, Cucsa.108610, Cucsa.108650, Cucsa.108690, Cucsa.108700, Cucsa.108770, Cucsa.108780, Cucsa.108810, Cucsa.108830, Cucsa.108850, Cucsa.108860, Cucsa.109080, Cucsa.109090, Cucsa.109110, Cucsa.109130, Cucsa.109180, Cucsa.109200, Cucsa.109220, Cucsa.109230,
Cucsa.109240, Cucsa.109250, Cucsa.109280, Cucsa.109350, Cucsa.109360, Cucsa.109370, Cucsa.109390, Cucsa.109420, Cucsa.109430, Cucsa.109470, Cucsa.109490, Cucsa.109500.1, Cucsa.109620, Cucsa.109640, Cucsa.109660, Cucsa.109680, Cucsa.109760, Cucsa.109800, Cucsa.109890, Cucsa.109930, Cucsa.109990, Cucsa.110000, Cucsa.111110, Cucsa.111150, Cucsa.111160,
Cucsa.111170, Cucsa.111210, Cucsa.111220, Cucsa.111370, Cucsa.111380, Cucsa.111390, Cucsa.111430, Cucsa.111480, Cucsa.111520, Cucsa.111580, Cucsa.111590, Cucsa.111620, Cucsa.111700, Cucsa.111710, Cucsa.111720, Cucsa.111790, Cucsa.111800, Cucsa.111820, Cucsa.111840, Cucsa.111860, Cucsa.111880, Cucsa.111910, Cucsa.111960, Cucsa.112090, Cucsa.112150,
Cucsa.112170, Cucsa.112190, Cucsa.112200, Cucsa.112260, Cucsa.112300, Cucsa.112310, Cucsa.112320, Cucsa.112370, Cucsa.112390, Cucsa.112420, Cucsa.112460, Cucsa.112480, Cucsa.112500, Cucsa.112530, Cucsa.112540, Cucsa.112590, Cucsa.112600, Cucsa.112660, Cucsa.112760, Cucsa.112790, Cucsa.112800, Cucsa.112810, Cucsa.112830, Cucsa.112840, Cucsa.112870,
Cucsa.112890, Cucsa.112930, Cucsa.112960, Cucsa.113000, Cucsa.113040, Cucsa.113050, Cucsa.113140, Cucsa.113170, Cucsa.113250, Cucsa.113320, Cucsa.113340, Cucsa.113360, Cucsa.113450, Cucsa.113460, Cucsa.113470, Cucsa.113510, Cucsa.113590, Cucsa.113630, Cucsa.113660, Cucsa.113690, Cucsa.113700, Cucsa.114170, Cucsa.114260, Cucsa.114270, Cucsa.114300,
Cucsa.114320, Cucsa.114330, Cucsa.114350, Cucsa.114400, Cucsa.114620, Cucsa.114700, Cucsa.114730, Cucsa.114770, Cucsa.114840, Cucsa.114850, Cucsa.114890, Cucsa.114900, Cucsa.114980, Cucsa.115390, Cucsa.115420, Cucsa.115440, Cucsa.115460, Cucsa.115500, Cucsa.115560, Cucsa.115570, Cucsa.115580, Cucsa.115600, Cucsa.115620, Cucsa.115630, Cucsa.115640,
Cucsa.115650, Cucsa.115670, Cucsa.116100, Cucsa.116140, Cucsa.116160, Cucsa.116190, Cucsa.116220, Cucsa.116230, Cucsa.116250, Cucsa.116270, Cucsa.116280, Cucsa.116310, Cucsa.116350, Cucsa.116360, Cucsa.116400, Cucsa.116430, Cucsa.116450, Cucsa.116470, Cucsa.116480, Cucsa.116500, Cucsa.116510, Cucsa.116550, Cucsa.116580, Cucsa.116660, Cucsa.116680,
Cucsa.116700, Cucsa.116720, Cucsa.116760, Cucsa.116770, Cucsa.116800, Cucsa.116910, Cucsa.116920, Cucsa.116960, Cucsa.117000, Cucsa.117010, Cucsa.117110, Cucsa.117120, Cucsa.117140, Cucsa.117150, Cucsa.117170, Cucsa.117200, Cucsa.117210, Cucsa.117240, Cucsa.117270, Cucsa.117280, Cucsa.117290, Cucsa.117300, Cucsa.117310, Cucsa.117350, Cucsa.117360,
Cucsa.117410, Cucsa.117430.2, Cucsa.117690, Cucsa.117700, Cucsa.117750, Cucsa.117800, Cucsa.117820, Cucsa.117890, Cucsa.117900, Cucsa.118220, Cucsa.118230, Cucsa.118250, Cucsa.118280, Cucsa.118420, Cucsa.118430, Cucsa.118450, Cucsa.118470, Cucsa.118490, Cucsa.118530, Cucsa.118560, Cucsa.118620, Cucsa.118640, Cucsa.118680, Cucsa.118700, Cucsa.118710,
Cucsa.118720, Cucsa.118830, Cucsa.118850, Cucsa.118880, Cucsa.118900, Cucsa.118950, Cucsa.118960, Cucsa.118970, Cucsa.119000, Cucsa.119040, Cucsa.119100, Cucsa.119200, Cucsa.119270, Cucsa.119410, Cucsa.119420, Cucsa.119450, Cucsa.119490, Cucsa.119510, Cucsa.119590, Cucsa.119630, Cucsa.119640, Cucsa.119700, Cucsa.119740, Cucsa.119760, Cucsa.119810,
Cucsa.119880, Cucsa.119890, Cucsa.119910, Cucsa.119920, Cucsa.119940, Cucsa.119980, Cucsa.120000, Cucsa.120020, Cucsa.120060, Cucsa.120140, Cucsa.120160, Cucsa.120170, Cucsa.120180, Cucsa.120190, Cucsa.120240, Cucsa.120290, Cucsa.120310, Cucsa.120330, Cucsa.120350, Cucsa.120380, Cucsa.120390, Cucsa.120400, Cucsa.120450, Cucsa.120480, Cucsa.120560,
Cucsa.120600, Cucsa.120610, Cucsa.120620, Cucsa.120630, Cucsa.120640, Cucsa.120670, Cucsa.120680, Cucsa.120770, Cucsa.120830, Cucsa.120840, Cucsa.120860, Cucsa.120880, Cucsa.120940, Cucsa.120950, Cucsa.120960, Cucsa.120990, Cucsa.121000, Cucsa.121010, Cucsa.121050, Cucsa.121060, Cucsa.121080, Cucsa.121090, Cucsa.121110, Cucsa.121160, Cucsa.121430,
Cucsa.121450, Cucsa.121490, Cucsa.121560, Cucsa.121670, Cucsa.121730, Cucsa.121750, Cucsa.121780, Cucsa.121900, Cucsa.121990, Cucsa.122000, Cucsa.122010, Cucsa.122030, Cucsa.122050, Cucsa.122100, Cucsa.122110, Cucsa.122130, Cucsa.122140, Cucsa.122150, Cucsa.122180, Cucsa.122230, Cucsa.122250, Cucsa.122270, Cucsa.122280, Cucsa.122290, Cucsa.122310,
Cucsa.122320, Cucsa.122330, Cucsa.122380, Cucsa.122400, Cucsa.122420, Cucsa.122450, Cucsa.122650, Cucsa.122660, Cucsa.122670, Cucsa.122680, Cucsa.122710, Cucsa.122750, Cucsa.122790, Cucsa.122820, Cucsa.122830, Cucsa.122850, Cucsa.122900, Cucsa.122930, Cucsa.123010, Cucsa.123020, Cucsa.123040, Cucsa.123050, Cucsa.123140, Cucsa.123170, Cucsa.123210,
Cucsa.123270, Cucsa.123280, Cucsa.123330, Cucsa.123410, Cucsa.123430, Cucsa.123440, Cucsa.123450, Cucsa.123530, Cucsa.123690, Cucsa.123950, Cucsa.123960, Cucsa.123970, Cucsa.123990, Cucsa.124030, Cucsa.124090, Cucsa.124120, Cucsa.124140, Cucsa.124160, Cucsa.124180, Cucsa.124190, Cucsa.124220, Cucsa.124230, Cucsa.124310, Cucsa.124320, Cucsa.124370,
Cucsa.124380, Cucsa.124410, Cucsa.124430, Cucsa.124540, Cucsa.124600, Cucsa.124650, Cucsa.124770, Cucsa.124780, Cucsa.124830, Cucsa.124840, Cucsa.124890, Cucsa.124960, Cucsa.124980, Cucsa.125000, Cucsa.125010, Cucsa.125070, Cucsa.125310, Cucsa.125380, Cucsa.125400, Cucsa.125450, Cucsa.125470, Cucsa.125500, Cucsa.125540, Cucsa.125550, Cucsa.125750,
Cucsa.126130, Cucsa.126140, Cucsa.126150, Cucsa.126180, Cucsa.126240, Cucsa.126250, Cucsa.126260, Cucsa.126290, Cucsa.126360, Cucsa.126370, Cucsa.126390, Cucsa.126400, Cucsa.126410, Cucsa.126480, Cucsa.126510, Cucsa.126530, Cucsa.126550, Cucsa.126700, Cucsa.126710, Cucsa.126750, Cucsa.126760, Cucsa.126770, Cucsa.126810, Cucsa.126830, Cucsa.126850
